Beta-ketoadipate pathway in Kocuria subflava

Class: Aromatic compound metabolism. Proteins placed by automatic annotation (unreviewed entries).

Sub-pathway: 5-oxo-4,5-dihydro-2-furylacetate from catechol
Step 3 of 3: muconolactone Delta-isomerase (EC 5.3.3.4). Genes: GTW58_02475 (A0A846U289)
  (S)-muconolactone = (4,5-dihydro-5-oxofuran-2-yl)-acetate [RHEA:12348]
